Lipid metabolism > lipid degradation > fatty acid degradation > glyoxylate cycle > acetate-malate shunt
Capsicum annuum, MapMan bin assignment (PLAZA 5.0)

Identifier: 5.7.3.6.6
Parent bin: Lipid metabolism > lipid degradation > fatty acid degradation > glyoxylate cycle
Child terms with annotated genes: Lipid metabolism > lipid degradation > fatty acid degradation > glyoxylate cycle > acetate-malate shunt > peroxisomal acetyl-CoA synthetase (ACN/BZU) (2)

Lipid metabolism > lipid degradation > fatty acid degradation > glyoxylate cycle > acetate-malate shunt > peroxisomal acetyl-CoA synthetase (ACN/BZU) (2):
- CAN.G484.55
- CAN.G197.11
